Organism: Salmonella enterica subsp. arizonae. Proteins placed by automatic annotation (unreviewed entries).

Sub-pathway: phosphatidylglycerol from CDP-diacylglycerol
Step 1 of 2: CDP-diacylglycerol--glycerol-3-phosphate 1-phosphatidyltransferase (EC 2.7.8.5). Genes: pgsA (NCTC7307_02342, A0A2X4T8A2)
  a CDP-1,2-diacyl-sn-glycerol + sn-glycerol 3-phosphate = a 1,2-diacyl-sn-glycero-3-phospho-(1'-sn-glycero-3'-phosphate) + CMP + H(+) [RHEA:12593]
Step 2 of 2: phosphatidylglycerophosphatase (EC 3.1.3.27). Genes: pgpA (NCTC7307_04169, A0A2X4TVU9)
  a 1,2-diacyl-sn-glycero-3-phospho-(1'-sn-glycero-3'-phosphate) + H2O = a 1,2-diacyl-sn-glycero-3-phospho-(1'-sn-glycerol) + phosphate [RHEA:33751]

Pathway: phosphatidylglycerol biosynthesis (phospholipid metabolism) in Salmonella enterica subsp. arizonae.
